A KEGG organism pathway
Organism: Mangifera indica (mango) (Eukaryotes > Plants > Eudicots > Sumac family)
The steps and any description are KEGG's general ones. This genome's genes are matched to them by orthology.

Reaction sequence 1
Step 1: L-Ornithine <=> L-Glutamate 5-semialdehyde. L-Ornithine + 2-Oxoglutarate <=> L-Glutamate 5-semialdehyde + L-Glutamate (R00667, EC 2.6.1.13). Catalysed by ornithine--oxo-acid transaminase: 123192314.
Step 2: L-Glutamate 5-semialdehyde <=> (S)-1-Pyrroline-5-carboxylate. L-Glutamate 5-semialdehyde <=> (S)-1-Pyrroline-5-carboxylate + H2O (R03314). Non-enzymatic.
Step 3: (S)-1-Pyrroline-5-carboxylate <=> L-Proline. L-Proline + NAD+ <=> (S)-1-Pyrroline-5-carboxylate + NADH + H+ (R01248, EC 1.5.1.2). Catalysed by pyrroline-5-carboxylate reductase: 123201571. Alternatively: L-Proline + NADP+ <=> (S)-1-Pyrroline-5-carboxylate + NADPH + H+ (R01251, EC 1.5.1.2). Catalysed by pyrroline-5-carboxylate reductase: 123201571.
Step 4: L-Proline => (S)-1-Pyrroline-5-carboxylate. L-Proline + Quinone <=> (S)-1-Pyrroline-5-carboxylate + Hydroquinone (R01253, EC 1.5.5.2). Catalysed by proline dehydrogenase: 123197472, 123205945, 123226154.

Reaction sequence 2
Step 1: L-Glutamate => L-Glutamyl 5-phosphate. ATP + L-Glutamate <=> ADP + L-Glutamyl 5-phosphate (R00239, EC 2.7.2.11). Catalysed by delta-1-pyrroline-5-carboxylate synthetase: 123201597, 123221474, 123227551.
Step 2: L-Glutamyl 5-phosphate => L-Glutamate 5-semialdehyde. L-Glutamate 5-semialdehyde + Orthophosphate + NADP+ <=> L-Glutamyl 5-phosphate + NADPH + H+ (R03313, EC 1.2.1.41). Catalysed by delta-1-pyrroline-5-carboxylate synthetase: 123201597, 123221474, 123227551.
Step 3: L-Glutamate 5-semialdehyde <=> (S)-1-Pyrroline-5-carboxylate. L-Glutamate 5-semialdehyde <=> (S)-1-Pyrroline-5-carboxylate + H2O (R03314). Non-enzymatic.
Step 4: (S)-1-Pyrroline-5-carboxylate <=> L-Proline. Reaction R01251 (123201571), as in step 3 of reaction sequence 1.

Reaction sequence 3
Step 1: L-Arginine => L-Ornithine. L-Arginine + H2O <=> L-Ornithine + Urea (R00551, EC 3.5.3.1). Catalysed by arginase: 123222446.
Step 2: L-Ornithine => Putrescine. L-Ornithine <=> Putrescine + CO2 (R00670, EC 4.1.1.17). Catalysed by ornithine decarboxylase: 123229373.

Reaction sequence 4 (genes listed for only part of it)
Step 1: L-Arginine => Agmatine. L-Arginine <=> Agmatine + CO2 (R00566, EC 4.1.1.19). Catalysed by arginine decarboxylase: 123213585, 123226896.
Step 2: Agmatine => Putrescine. Reaction R01157. No gene is listed for this step.
Step 3: New starting compound: S-Adenosyl-L-methionine => S-Adenosylmethioninamine. S-Adenosyl-L-methionine + H+ <=> S-Adenosylmethioninamine + CO2 (R00178, EC 4.1.1.50). Catalysed by S-adenosylmethionine decarboxylase: 123194357, 123197967, 123205968, 123212478, 123212829, 123220591, 123225980.
Step 4: S-Adenosylmethioninamine + Putrescine => Spermidine. S-Adenosylmethioninamine + Putrescine <=> 5'-Methylthioadenosine + Spermidine (R01920, EC 2.5.1.16). Catalysed by spermidine synthase: 123198152, 123204769, 123206531, 123210134, 123214626, 123215635.

Further reactions
* N4-Acetylaminobutanal => 4-Acetamidobutanoate. N4-Acetylaminobutanal + NAD+ + H2O <=> 4-Acetamidobutanoate + NADH + H+ (R05050, EC 1.2.1.3). Catalysed by aldehyde dehydrogenase (NAD+): 123202741, 123206924, 123207162, 123207335, 123212096, 123212739, 123217511, 123224790, 123225366, 123227700, 123229225; aldehyde dehydrogenase family 7 member A1: 123211867, 123218758.
* L-Glutamate 5-semialdehyde => L-Glutamate. L-Glutamate 5-semialdehyde + NADP+ + H2O <=> L-Glutamate + NADPH + H+ (R13148, EC 1.2.1.88). Catalysed by 1-pyrroline-5-carboxylate dehydrogenase: 123211093.
* L-Arginine => N(omega)-Hydroxyarginine. L-Arginine + Oxygen + NADPH + H+ <=> N(omega)-Hydroxyarginine + NADP+ + H2O (R00558, EC 1.14.13.39). Catalysed by nitric oxide-associated protein 1, plant: 123224715.
* N(omega)-Hydroxyarginine => Nitric oxide. NADPH + 2 N(omega)-Hydroxyarginine + 2 Oxygen + H+ <=> NADP+ + 2 Nitric oxide + 2 L-Citrulline + 2 H2O (R00111, EC 1.14.13.39). Catalysed by nitric oxide-associated protein 1, plant: 123224715.
* 4-Guanidinobutanamide => 4-Guanidinobutanoate. 4-Guanidinobutanamide + H2O <=> 4-Guanidinobutanoate + Ammonia (R03180, EC 3.5.1.4). Catalysed by amidase: 123197499, 123197560, 123213266, 123213311, 123213312, 123213313, 123213314, 123213315, 123213520, 123214825, 123214935, 123221385.
* Agmatine => N-Carbamoylputrescine. Agmatine + H2O <=> N-Carbamoylputrescine + Ammonia (R01416, EC 3.5.3.12). Catalysed by agmatine deiminase: 123203889.
* N-Carbamoylputrescine => Putrescine. N-Carbamoylputrescine + H2O <=> Putrescine + CO2 + Ammonia (R01152, EC 3.5.1.53). Catalysed by N-carbamoylputrescine amidase: 123199511.
* 4-Aminobutyraldehyde => 4-Aminobutanoate. 4-Aminobutyraldehyde + NADP+ + H2O <=> 4-Aminobutanoate + NADPH + H+ (R01986, EC 1.2.1.3). Catalysed by aldehyde dehydrogenase (NAD+): 123202741, 123206924, 123207162, 123207335, 123212096, 123212739, 123217511, 123224790, 123225366, 123227700, 123229225; aldehyde dehydrogenase family 7 member A1: 123211867, 123218758.
* 4-Aminobutyraldehyde => 4-Aminobutanoate. 4-Aminobutyraldehyde + NAD+ + H2O <=> 4-Aminobutanoate + NADH + H+ (R02549, EC 1.2.1.3). Catalysed by aldehyde dehydrogenase (NAD+): 123202741, 123206924, 123207162, 123207335, 123212096, 123212739, 123217511, 123224790, 123225366, 123227700, 123229225; aldehyde dehydrogenase family 7 member A1: 123211867, 123218758.
* Spermidine => 4-Aminobutyraldehyde. Spermidine + Oxygen + H2O <=> 1,3-Diaminopropane + 4-Aminobutyraldehyde + Hydrogen peroxide (R01914, EC 1.5.3.14). Catalysed by polyamine oxidase: 123214701, 123216463.
* Spermine => Spermidine. Spermine + Oxygen + H2O <=> Spermidine + 3-Aminopropanal + Hydrogen peroxide (R09076, EC 1.5.3.16, 1.5.3.17). Catalysed by spermine oxidase: 123195004, 123200116; polyamine oxidase: 123214701, 123216463; polyamine oxidase: 123207207, 123207209, 123216015, 123224129, 123224436, 123226440.
* Spermidine => Putrescine. Spermidine + Oxygen + H2O <=> Putrescine + 3-Aminopropanal + Hydrogen peroxide (R09077, EC 1.5.3.17). Catalysed by polyamine oxidase: 123207207, 123207209, 123216015, 123224129, 123224436, 123226440.
* L-Glutamate 5-semialdehyde => L-Glutamate. L-Glutamate 5-semialdehyde + NAD+ + H2O <=> L-Glutamate + NADH + H+ (R00245, EC 1.2.1.88). Catalysed by 1-pyrroline-5-carboxylate dehydrogenase: 123211093.
* (S)-1-Pyrroline-5-carboxylate => L-Glutamate. (S)-1-Pyrroline-5-carboxylate + NAD+ + 2 H2O <=> L-Glutamate + NADH + H+ (R00707, EC 1.2.1.88). Catalysed by 1-pyrroline-5-carboxylate dehydrogenase: 123211093.
* L-Proline => Hydroxyproline. L-Proline + 2-Oxoglutarate + Oxygen <=> Hydroxyproline + Succinate + CO2 (R01252, EC 1.14.11.2). Catalysed by prolyl 4-hydroxylase: 123197279, 123197395, 123199371, 123203496, 123206986, 123207055, 123207952, 123211045, 123219919, 123221608, 123224455, 123225058, 123226514, 123227203, 123229754.
* L-1-Pyrroline-3-hydroxy-5-carboxylate => Hydroxyproline. Hydroxyproline + NAD+ <=> L-1-Pyrroline-3-hydroxy-5-carboxylate + NADH + H+ (R03291, EC 1.5.1.2). Catalysed by pyrroline-5-carboxylate reductase: 123201571.
* L-1-Pyrroline-3-hydroxy-5-carboxylate => Hydroxyproline. Hydroxyproline + NADP+ <=> L-1-Pyrroline-3-hydroxy-5-carboxylate + NADPH + H+ (R03293, EC 1.5.1.2). Catalysed by pyrroline-5-carboxylate reductase: 123201571.
* L-4-Hydroxyglutamate semialdehyde => L-erythro-4-Hydroxyglutamate. L-erythro-4-Hydroxyglutamate + NADH + H+ <=> L-4-Hydroxyglutamate semialdehyde + NAD+ + H2O (R05051, EC 1.2.1.88). Catalysed by 1-pyrroline-5-carboxylate dehydrogenase: 123211093.
* L-erythro-4-Hydroxyglutamate => (4R)-4-Hydroxy-2-oxoglutarate. L-erythro-4-Hydroxyglutamate + 2-Oxoglutarate <=> (4R)-4-Hydroxy-2-oxoglutarate + L-Glutamate (R05052, EC 2.6.1.1). Catalysed by aspartate aminotransferase, chloroplastic: 123194583; aspartate aminotransferase, cytoplasmic: 123194656, 123194659, 123195032; aspartate aminotransferase, mitochondrial: 123195546, 123229740.
* L-1-Pyrroline-3-hydroxy-5-carboxylate => L-erythro-4-Hydroxyglutamate. L-1-Pyrroline-3-hydroxy-5-carboxylate + NAD+ + 2 H2O <=> L-erythro-4-Hydroxyglutamate + NADH + H+ (R04444, EC 1.2.1.88). Catalysed by 1-pyrroline-5-carboxylate dehydrogenase: 123211093.
* L-1-Pyrroline-3-hydroxy-5-carboxylate => L-erythro-4-Hydroxyglutamate. L-1-Pyrroline-3-hydroxy-5-carboxylate + NADP+ + 2 H2O <=> L-erythro-4-Hydroxyglutamate + NADPH + H+ (R04445, EC 1.2.1.88). Catalysed by 1-pyrroline-5-carboxylate dehydrogenase: 123211093.
* Peptide => L-Proline. Peptide + H2O <=> L-Proline + Peptide (R00135, EC 3.4.11.5). Catalysed by proline iminopeptidase: 123227480.

Compounds on the reference map, across all species
Peptide; S-Adenosyl-L-methionine; Pyruvate; L-Glutamate; Glyoxylate; L-Arginine; L-Ornithine; Urea; Putrescine; L-Proline; Agmatine; Sarcosine; p-Coumaroyl-CoA; Creatine; Spermidine; 4-Aminobutanoate; Feruloyl-CoA; 5-Aminopentanoate; N-Carbamoylputrescine; L-Aspartate 4-semialdehyde; Nitric oxide; 4-Aminobutyraldehyde; Guanidinoacetate; Spermine; D-Proline; Creatinine; Homocarnosine; 1,3-Diaminopropane; 4-Guanidinobutanoate; N-Carbamoylsarcosine; 5-Amino-2-oxopentanoic acid; S-Adenosylmethioninamine; Hydroxyproline; L-Glutamate 5-semialdehyde; N-Acetyl-L-glutamate 5-semialdehyde; Nopaline; Phosphocreatine; N-Methylhydantoin; 4-Guanidinobutanal; N-Acetylputrescine; 4-Acetamidobutanoate; 4-Guanidinobutanamide; Phosphoguanidinoacetate; L-Glutamyl 5-phosphate; N2-Succinyl-L-arginine; Norspermidine; N2-Succinyl-L-ornithine; 1-Pyrroline-2-carboxylate; 5-Guanidino-2-oxopentanoate; (S)-1-Pyrroline-5-carboxylate; Octopine; L-1-Pyrroline-3-hydroxy-5-carboxylate; trans-3-Hydroxy-L-proline; N-Succinyl-L-glutamate; N-Succinyl-L-glutamate 5-semialdehyde; N(omega)-Hydroxyarginine; N4-Acetylaminobutanal; L-4-Hydroxyglutamate semialdehyde; L-Arginine phosphate; (4R)-4-Hydroxy-2-oxoglutarate; L-erythro-4-Hydroxyglutamate; Feruloylputrescine; gamma-L-Glutamylputrescine; gamma-Glutamyl-gamma-aminobutyraldehyde; 4-(L-gamma-Glutamylamino)butanoate; Carboxyspermidine; Carboxynorspermidine; p-Coumaroylputrescine; cis-3-Hydroxy-L-proline; N1-(3-Aminopropyl)agmatine; N1-[(S)-3-amino-3-carboxypropyl]agmatine

The pathway described above: Arginine and proline metabolism - Mangifera indica (mango)
KEGG pathway minc00330
Class: Metabolism > Amino acid metabolism

Modules complete in this genome
* Polyamine biosynthesis, arginine => ornithine => putrescine (M00134)
* Proline biosynthesis, glutamate => proline (M00015)
* Proline degradation, proline => glutamate (M00970)
* Proline metabolism (M00972)

Related pathways
* Citrate cycle (TCA cycle); Arginine biosynthesis; Alanine, aspartate and glutamate metabolism; Glycine, serine and threonine metabolism; Cysteine and methionine metabolism; Lysine degradation; beta-Alanine metabolism; D-Amino acid metabolism; Glutathione metabolism; Glyoxylate and dicarboxylate metabolism; Butanoate metabolism; Pantothenate and CoA biosynthesis; Tropane, piperidine and pyridine alkaloid biosynthesis
